# Glyoxylate and dicarboxylate metabolism - Thrips palmi (melon thrips)
KEGG pathway tpal00630
Organism: Thrips palmi (melon thrips) (Eukaryotes > Animals > Insects > other Insecta)
Derived from the reference map by orthology, which does not show that the pathway is active here.
Class: Metabolism > Carbohydrate metabolism

Photorespiration (module M00532, partly present):
(1) D-Ribulose 1,5-bisphosphate => 2-Phosphoglycolate + 3-Phospho-D-glycerate. Reaction R03140. No gene is listed for this step.
(2) 2-Phosphoglycolate => Glycolate. 2-Phosphoglycolate + H2O <=> Glycolate + Orthophosphate (R01334, EC 3.1.3.18). Catalysed by phosphoglycolate phosphatase: 117652338.
(3) Glycolate + Oxygen <=> Glyoxylate + Hydrogen peroxide (R00475, EC 1.1.3.15). Catalysed by (S)-2-hydroxy-acid oxidase: Hao (117639887).
(4) Hydrogen peroxide => Oxygen. 2 Hydrogen peroxide <=> Oxygen + 2 H2O (R00009, EC 1.11.1.6). Catalysed by catalase: 117653684.
(5) From the product of step 3: Glyoxylate + L-Glutamate => 2-Oxoglutarate + Glycine. Glycine + 2-Oxoglutarate <=> Glyoxylate + L-Glutamate (R00372, EC 2.6.1.44). Catalysed by alanine-glyoxylate transaminase / (R)-3-amino-2-methylpropionate-pyruvate transaminase: 117645061; alanine-glyoxylate transaminase / serine-glyoxylate transaminase / serine-pyruvate transaminase: 117649418, 117649419.
- Alternative to step 5: Glyoxylate => Glycine. L-Alanine + Glyoxylate <=> Pyruvate + Glycine (R00369, EC 2.6.1.44). Catalysed by alanine-glyoxylate transaminase / (R)-3-amino-2-methylpropionate-pyruvate transaminase: 117645061; alanine-glyoxylate transaminase / serine-glyoxylate transaminase / serine-pyruvate transaminase: 117649418, 117649419.
(6) Glycine => L-Serine. 5,10-Methylenetetrahydrofolate + Glycine + H2O <=> Tetrahydrofolate + L-Serine (R00945, EC 2.1.2.1). Catalysed by glycine hydroxymethyltransferase: Shmt (117649964), 117653984.
(7) L-Serine + Glyoxylate <=> Hydroxypyruvate + Glycine (R00588, EC 2.6.1.45). Catalysed by alanine-glyoxylate transaminase / serine-glyoxylate transaminase / serine-pyruvate transaminase: 117649418, 117649419.
(8) Hydroxypyruvate => D-Glycerate. D-Glycerate + NAD+ <=> Hydroxypyruvate + NADH + H+ (R01388, EC 1.1.1.81). Catalysed by glyoxylate/hydroxypyruvate reductase: 117644280. Alternatively: D-Glycerate + NADP+ <=> Hydroxypyruvate + NADPH + H+ (R01392, EC 1.1.1.79, 1.1.1.81). Catalysed by glyoxylate/hydroxypyruvate reductase: 117644280.
(9) D-Glycerate => 3-Phospho-D-glycerate. Reaction R01514. No gene is listed for this step.
(10) From the product of step 7: Glycine => Ammonia. Glycine + Tetrahydrofolate + NAD+ <=> 5,10-Methylenetetrahydrofolate + Ammonia + CO2 + NADH + H+ (R01221, EC 1.4.1.27). Catalysed by glycine cleavage system P protein (glycine dehydrogenase): 117648455; dihydrolipoyl dehydrogenase: 117646925; glycine cleavage system T protein (aminomethyltransferase): 117645115; glycine cleavage system H protein: ppl (117640538).

Glyoxylate cycle (module M00012, partly present):
(1) Acetyl-CoA + Oxaloacetate <=> Citrate. Citrate + CoA <=> Acetyl-CoA + H2O + Oxaloacetate (R00351, EC 2.3.3.1). Catalysed by citrate synthase: kdn (117643249).
(2) Citrate <=> cis-Aconitate. Citrate <=> cis-Aconitate + H2O (R01325, EC 4.2.1.3). Catalysed by aconitate hydratase: 117646082.
(3) cis-Aconitate <=> Isocitrate. Isocitrate <=> cis-Aconitate + H2O (R01900, EC 4.2.1.3). Catalysed by aconitate hydratase: 117646082.
(4) Isocitrate => Glyoxylate. Reaction R00479. No gene is listed for this step.
(5) Acetyl-CoA + Glyoxylate => (S)-Malate. Reaction R00472 or R00473 then R10612. No gene is listed for this step.
(6) (S)-Malate <=> Oxaloacetate. (S)-Malate + NAD+ <=> Oxaloacetate + NADH + H+ (R00342, EC 1.1.1.37). Catalysed by malate dehydrogenase: Mdh1 (117653017); malate dehydrogenase: Mdh2 (117643149).

Further reactions:
- Acetyl-CoA => Acetoacetyl-CoA. 2 Acetyl-CoA <=> CoA + Acetoacetyl-CoA (R00238, EC 2.3.1.9). Catalysed by acetyl-CoA C-acetyltransferase: Acat1 (117652455), Acat2 (117652870).
- Glycolate <=> Glyoxylate. Glycolate + NADP+ <=> Glyoxylate + NADPH + H+ (R00465, EC 1.1.1.79). Catalysed by glyoxylate/hydroxypyruvate reductase: 117644280.
- L-Glutamate => L-Glutamine. ATP + L-Glutamate + Ammonia <=> ADP + Orthophosphate + L-Glutamine (R00253, EC 6.3.1.2). Catalysed by glutamine synthetase: Gs2 (117653143).
- Hydroxypyruvate <=> 2-Hydroxy-3-oxopropanoate (R01394, EC 5.3.1.22). Catalysed by hydroxypyruvate isomerase: Gip (117643151).
- D-Glycerate => 2-Phospho-D-glycerate. D-Glycerate + ATP <=> 2-Phospho-D-glycerate + ADP (R08572, EC 2.7.1.165). Catalysed by glycerate 2-kinase: 117647573.
- Acetate => Acetyl-CoA. ATP + Acetate + CoA <=> AMP + Diphosphate + Acetyl-CoA (R00235, EC 6.2.1.1). Catalysed by acetyl-CoA synthetase: AcCoAS (117640387).
- N-Formylderivatives => Formate. L-Formylkynurenine + H2O <=> Formate + L-Kynurenine (R01959, EC 3.5.1.9). Catalysed by arylformamidase: 117640867.

Modules complete in this genome:
- Glycine cleavage system (M00621)
